Organism: Beta vulgaris

Inferred computationally, by protein orthology, from the curated rice pathway; names of forms and residue numbers follow that pathway's proteins.

Steps, following the curated links (steps without a link are placed after those that make their inputs):

Step 1. UDP-N-acetylmuramoylalanine--D-glutamate ligase
Inputs: UDP-N-acetylmuramoyl-L-alanine + D-Glu + ATP
Outputs: UDP-N-acetylmuramoyl-L-alanyl-D-glutamate + Pi + ADP
Takes place in: cytosol
Catalysed by: LOC104895871, UDP-N-acetylmuramoylalanine-D-glutamate ligase activity (EC 6.3.2.9)
Where:
  D-Glu = D-glutamic acid
  UDP-N-acetylmuramoyl-L-alanyl-D-glutamate = UDP-N-acetylmuramoyl-L-alanyl-D-glutamic acid
Leads to: step 2

Step 2. UDP-N-acetylmuramoylalanyl-D-glutamate--2,6-diaminopimelate ligase
Inputs: UDP-N-acetylmuramoyl-L-alanyl-D-glutamate + meso-diaminopimelate + ATP
Outputs: UDP-N-acetylmuramoyl-L-alanyl-D-glutamyl-meso-2,6-diaminoheptanedioate + Pi + ADP
Takes place in: cytosol
Catalysed by: LOC104895871, UDP-N-acetylmuramoylalanine-D-glutamate ligase activity (EC 6.3.2.9)
Where:
  meso-diaminopimelate = meso-2,6-diaminopimelic acid
  UDP-N-acetylmuramoyl-L-alanyl-D-glutamyl-meso-2,6-diaminoheptanedioate = UDP-N-acetylmuramoyl-L-alanyl-D-gamma-glutamyl-meso-2,6-diaminoheptanedioic acid
Leads to: step 4

Step 3. D-alanine--D-alanine ligase
Inputs: 2 D-Ala [cytosol] + ATP [cytosol]
Outputs: D-alanyl-D-alanine [cytoplasm] + Pi [cytosol] + ADP [cytosol]
Catalysed by: Homologues of phosphoribosylaminoimidazole carboxylase (LOC_OS01G10280.1) [cytosol], D-alanine-D-alanine ligase activity (EC 6.3.2.4)
Where:
  D-Ala = D-alanine
  Homologues of phosphoribosylaminoimidazole carboxylase (LOC_OS01G10280.1) = any of BVRB_8g196130, LOC104884365, BVRB_007930
Leads to: step 4

Step 4. UDP-N-acetylmuramoylalanyl-D-glutamyl-2,6-diaminopimelate--D-alanyl- D-alanine ligase
Inputs: UDP-N-acetylmuramoyl-L-alanyl-D-glutamyl-meso-2,6-diaminoheptanedioate [cytosol] + D-alanyl-D-alanine [cytoplasm] + ATP [cytosol]
Outputs: a UDP-N-acetylmuramoyl-pentapeptide [cytosol] + Pi [cytosol] + ADP [cytosol]
Catalysed by: LOC104895871 [cytosol], UDP-N-acetylmuramoylalanine-D-glutamate ligase activity (EC 6.3.2.9)

Step 5. UDP-N-acetylglucosamine 1-carboxyvinyltransferase
Inputs: UDP-GlcNAc + PEP
Outputs: UDP-GlcNAc-enolpyruvate + Pi
Takes place in: cytosol
Catalysed by: LOC104907762, UDP-N-acetylglucosamine 1-carboxyvinyltransferase activity (EC 2.5.1.7)
Where:
  UDP-GlcNAc = UDP-N-acetyl-alpha-D-glucosamine(2-)
  PEP = phosphonatoenolpyruvate
  UDP-GlcNAc-enolpyruvate = UDP-N-acetyl-3-O-(1-carboxyvinyl)-D-glucosamine

Participating genes (5): BVRB_007930, BVRB_8g196130, LOC104884365, LOC104895871, LOC104907762

These steps make up the pathway: Peptidoglycan biosynthesis I
Plant Reactome R-BVU-1119436

Parent pathway: Carbohydrate metabolism